Target: Asxl3
Organism: Mus musculus (translated from human by orthology)
Evidence: text mining, prediction, high-throughput screens or automatic expansion of pathway diagrams; not curated as such by hand
Identifier: Q8C4A5
Protein name: Putative Polycomb group protein ASXL3

Text-mined or predicted regulation:
Ezh2 (Histone-lysine N-methyltransferase EZH2) induces transcription of Asxl3 [ExTRI; PMID 18687996, 19934320, 24132643, 24771265]
Ar (Androgen receptor) induces transcription of Asxl3 [ExTRI; PMID 20478527]
Hoxa11 (Homeobox protein Hox-A11) induces transcription of Asxl3 [ExTRI; PMID 16963455]
Transcription factors without a cited paper, each regulates transcription of Asxl3: Ctcf, E2f1, Egr1, Foxa1, Gata2, Runx1, Sox2, Tp53 [PAZAR, DoRothEA confidence D]; Onecut1 [ReMap, DoRothEA confidence D]